Pathway: Other glycan degradation - Alteromonas australica H 17
KEGG pathway aal00511
Organism: Alteromonas australica H 17 (Prokaryotes > Bacteria > other Gammaproteobacteria > Alteromonas)
The steps and any description are KEGG's general ones. This genome's genes are matched to them by orthology.
Class: Metabolism > Glycan biosynthesis and metabolism

Genes:
  lacZ (EP13_01260): beta-D-galactosidase [K01190; EC 3.2.1.23]
